Glycerolipid metabolism in Salinicoccus carnicancri Crm
Subsystem of EMBL GEMs Salinicoccus carnicancri Crm, a genome-scale metabolic model of Salinicoccus carnicancri Crm. It holds 3 reactions and 6 genes.
The model file names no subsystems; reactions are grouped by the subsystem or pathway that their identifiers have in BiGG, VMH, KEGG or MetaCyc, so a group may be only a fragment of its pathway.

1. Alcohol dehydrogenase  glycerol  NADP, EC 1.1.1.72
   D-Glyceraldehyde + H+ + NADPH => Glycerol + NADP+  (cytosol)
   Genes: WP_017548343.1 or WP_017549681.1

2. Dihydroxyacetone kinase, EC 2.7.1.29
   ATP + Dihydroxyacetone => ADP + Dihydroxyacetone phosphate + H+  (cytosol)
   Genes: WP_017547541.1 or WP_017550002.1

3. D-Glyceraldehyde dehydrogenase, EC 1.2.1.3
   D-Glyceraldehyde + H2O + NAD+ => (R)-Glycerate + 2 H+ + NADH  (cytosol)
   Genes: WP_017549390.1 or WP_017549818.1

Genes: WP_017548343.1, WP_017549681.1, WP_017547541.1, WP_017550002.1, WP_017549390.1, WP_017549818.1